Pathway: Valine, leucine and isoleucine degradation - Hujiaoplasma nucleasis
KEGG pathway tbk00280
Organism: Hujiaoplasma nucleasis (Prokaryotes > Bacteria > Mycoplasmatota > Hujiaoplasma)
The steps and any description are KEGG's general ones. This genome's genes are matched to them by orthology.
Class: Metabolism > Amino acid metabolism

Reactions
  L-Leucine <=> 4-Methyl-2-oxopentanoate. L-Leucine + 2-Oxoglutarate <=> 4-Methyl-2-oxopentanoate + L-Glutamate (R01090, EC 2.6.1.42). Catalysed by branched-chain amino acid aminotransferase: HF295_01060.
  Enzyme N6-(dihydrolipoyl)lysine => Enzyme N6-(lipoyl)lysine. Enzyme N6-(dihydrolipoyl)lysine + NAD+ <=> Enzyme N6-(lipoyl)lysine + NADH + H+ (R07618, EC 1.8.1.4). Catalysed by dihydrolipoyl dehydrogenase: lpdA (HF295_02465), lpdA (HF295_04805).
  (S)-2-Methylbutanoyl-CoA => 2-Methylbut-2-enoyl-CoA. (S)-2-Methylbutanoyl-CoA + Acceptor <=> 2-Methylbut-2-enoyl-CoA + Reduced acceptor (R03172, EC 1.3.8.1). Catalysed by butyryl-CoA dehydrogenase: HF295_03650.
  Acetyl-CoA <=> Acetoacetyl-CoA. 2 Acetyl-CoA <=> CoA + Acetoacetyl-CoA (R00238, EC 2.3.1.9). Catalysed by acetyl-CoA C-acetyltransferase: HF295_04160.
  2-Methylpropanoyl-CoA => 2-Methylprop-2-enoyl-CoA. 2-Methylpropanoyl-CoA + Acceptor <=> 2-Methylprop-2-enoyl-CoA + Reduced acceptor (R02661, EC 1.3.8.1). Catalysed by butyryl-CoA dehydrogenase: HF295_03650.
  (S)-Methylmalonate semialdehyde => Methylmalonate. (S)-Methylmalonate semialdehyde + NAD+ + H2O <=> Methylmalonate + NADH + H+ (R03869, EC 1.2.1.3). Catalysed by aldehyde dehydrogenase (NAD+): HF295_00860.
  L-Valine <=> 3-Methyl-2-oxobutanoic acid. L-Valine + 2-Oxoglutarate <=> 3-Methyl-2-oxobutanoic acid + L-Glutamate (R01214, EC 2.6.1.42). Catalysed by branched-chain amino acid aminotransferase: HF295_01060.
  L-Isoleucine <=> (S)-3-Methyl-2-oxopentanoic acid. L-Isoleucine + 2-Oxoglutarate <=> (S)-3-Methyl-2-oxopentanoic acid + L-Glutamate (R02199, EC 2.6.1.42). Catalysed by branched-chain amino acid aminotransferase: HF295_01060.
